Gut microbiome atlas model msp_1846: Exchange and demand reactions
Organism: unclassified Faecalibacterium (metagenomic species pangenome msp_1846)
124 reactions.

Boundary reactions, boundary, both ways: Cl-; Cu2+; Mg; Ca2+; H2O; H2; Fe2+; fe3; L-Alanine; L-Arginine; L-Asparagine; L-Aspartate; L-Cysteine; L-Glutamate; L-Glutamine; L-Histidine; L-Isoleucine; L-Leucine; L-Lysine; L-Methionine; L-Phenylalanine; L-Threonine; L-Tryptophan; L-Tyrosine; L-Valine; Glycine; L-Proline; Mn2+; Co2+; Folate; H+; Zn2+; L-Serine.
Boundary reactions, boundary, enters the system: Sulfate; Phosphate; D-Glucose; Adenosine; AMP; Deoxyadenosine; Deoxycytidine; D-Ribose; Heme; HYXN; Inosine; LACT; Maltose; Niacin; Pyridoxal; Riboflavin; Sucrose; Thymidine; Uracil; Uridine; PAN; D-Fructose; D-Mannose; beta D-Galactose; Starch; Melibiose.
Boundary reactions, boundary, closed by default: NH3; O2; Amylotriose; BIOT; Cytidine; Cytosine; D-Alanine; Deoxyguanosine; Deoxyinosine; Deoxyuridine; D-Serine; Glycerol; GSH; Guanine; Homocysteine; L-Inositol; Ornithine; PPi; XAN; 5'-Deoxyadenosine; Calomide; Cbl; Citrate; Cys-Gly; Glycolaldehyde; Maltohexaose; Methanol; N-Acetyl-D-glucosamine; PM; Putrescine; Salicin; Sorbitol; Spermidine; Thiamin; TRHL; Ursin; Oxidized glutathione; Adenine; Nicotinamide; D-Glutamate; N-Acetyl-D-mannosamine; Siroheme; Menaquinone 7; 2-Demethylmenaquinone 8; Menaquinone 8; Ubiquinone-8; Neu5Ac; Nicotinamide ribonucleotide; 1,2-Diacyl-sn-glycerol dioctadecanoyl; Amylose; Melitose; H2O2; Sulfite.
Boundary reactions, boundary, leaves the system: Biomass; D-Lactate; Formate; CO2; Acetate; Succinate; H2S; Acetaldehyde; Choline; Acetoacetate; Fumarate; Isovaleric acid.